Oropetium_20150105_22912 targets
Oropetium thomaeum, PlantRegMap

Method: promoter motif matches that lie in conserved elements or pass the FunTFBS conservation filter

Targets with a functional binding site (FunTFBS) (4):
Oropetium_20150105_04999, Oropetium_20150105_08570, Oropetium_20150105_17479, Oropetium_20150105_22616

Targets with a motif in a conserved element (26):
Oropetium_20150105_01217, Oropetium_20150105_01389, Oropetium_20150105_02960, Oropetium_20150105_03331, Oropetium_20150105_03630, Oropetium_20150105_03792, Oropetium_20150105_03844, Oropetium_20150105_05723, Oropetium_20150105_07640, Oropetium_20150105_07641, Oropetium_20150105_13652, Oropetium_20150105_14783, Oropetium_20150105_16262, Oropetium_20150105_16688, Oropetium_20150105_17471, Oropetium_20150105_18109, Oropetium_20150105_18424, Oropetium_20150105_19695, Oropetium_20150105_20255, Oropetium_20150105_20974, Oropetium_20150105_21897, Oropetium_20150105_21948, Oropetium_20150105_26735, Oropetium_20150105_27118, Oropetium_20150105_28296,
Oropetium_20150105_28297
